Organism: Populus trichocarpa
Source: MapMan bin assignment (PLAZA 5.0)

Genes assigned to this bin (2):
- LOC7469857 (syntaxin-related protein KNOLLE)
- LOC7489643 (syntaxin-related protein KNOLLE)

MapMan bin: Cell cycle organisation > cytokinesis > cell-plate formation > SNARE cell-plate vesicle fusion complex > Qa-SNARE component KNOLLE
Identifier: 13.4.2.3.1
Parent bin: Cell cycle organisation > cytokinesis > cell-plate formation > SNARE cell-plate vesicle fusion complex
